# One carbon pool by folate - Stomoxys calcitrans (stable fly)
KEGG pathway scac00670
Organism: Stomoxys calcitrans (stable fly) (Eukaryotes > Animals > Insects > Diptera)
Derived from the reference map by orthology, which does not show that the pathway is active here.
Only part of this genome's gene assignments is listed here.
Class: Metabolism > Metabolism of cofactors and vitamins

C1-unit interconversion, eukaryotes (module M00141, complete in this genome):
(1) Tetrahydrofolate <=> 5,10-Methylenetetrahydrofolate. 5,10-Methylenetetrahydrofolate + Glycine + H2O <=> Tetrahydrofolate + L-Serine (R00945, EC 2.1.2.1). Catalysed by glycine hydroxymethyltransferase: Shmt (106085490).
(2) 5,10-Methylenetetrahydrofolate <=> 5,10-Methenyltetrahydrofolate. 5,10-Methylenetetrahydrofolate + NADP+ <=> 5,10-Methenyltetrahydrofolate + NADPH (R01220, EC 1.5.1.5). Catalysed by methylenetetrahydrofolate dehydrogenase (NADP+) / methenyltetrahydrofolate cyclohydrolase / formyltetrahydrofolate synthetase: pug (106093221).
(3) 5,10-Methenyltetrahydrofolate <=> 10-Formyltetrahydrofolate. 5,10-Methenyltetrahydrofolate + H2O <=> 10-Formyltetrahydrofolate + H+ (R01655, EC 3.5.4.9). Catalysed by methylenetetrahydrofolate dehydrogenase (NADP+) / methenyltetrahydrofolate cyclohydrolase / formyltetrahydrofolate synthetase: pug.
(4) 10-Formyltetrahydrofolate <=> Tetrahydrofolate. Tetrahydrofolate + Formate + ATP <=> ADP + Orthophosphate + 10-Formyltetrahydrofolate (R00943, EC 6.3.4.3). Catalysed by methylenetetrahydrofolate dehydrogenase (NADP+) / methenyltetrahydrofolate cyclohydrolase / formyltetrahydrofolate synthetase: pug.

Cysteine biosynthesis, homocysteine + serine => cysteine (module M00338, complete in this genome):
(1) L-Serine + L-Homocysteine => L-Cystathionine. L-Serine + L-Homocysteine <=> L-Cystathionine + H2O (R01290, EC 4.2.1.22). Catalysed by cystathionine beta-synthase: 106094518.
(2) L-Cystathionine => L-Cysteine. L-Cystathionine + H2O <=> L-Cysteine + Ammonia + 2-Oxobutanoate (R01001, EC 4.4.1.1). Catalysed by cystathionine gamma-lyase: Cth (106084558).

Further reactions:
  Sarcosine => Glycine. Sarcosine + Tetrahydrofolate + Electron-transferring flavoprotein <=> Glycine + 5,10-Methylenetetrahydrofolate + Reduced electron-transferring flavoprotein (R00611, EC 1.5.8.3). Catalysed by sarcosine dehydrogenase: Sardh (106091682).
  Betaine aldehyde => Betaine. Betaine aldehyde + NAD+ + H2O <=> Betaine + NADH + 2 H+ (R02565, EC 1.2.1.8). Catalysed by aldehyde dehydrogenase family 7 member A1: Aldh7A1 (106092395).
  Betaine aldehyde => Betaine. Betaine aldehyde + NADP+ + H2O <=> Betaine + NADPH + 2 H+ (R02566, EC 1.2.1.8). Catalysed by aldehyde dehydrogenase family 7 member A1: Aldh7A1.
  L-Methionine => S-Adenosyl-L-methionine. Orthophosphate + Diphosphate + S-Adenosyl-L-methionine <=> ATP + L-Methionine + H2O (R00177, EC 2.5.1.6). Catalysed by S-adenosylmethionine synthetase: Sam-S (106084809).
  Tetrahydrofolate <=> 5,10-Methylenetetrahydrofolate. [Protein]-S8-aminomethyldihydrolipoyllysine + Tetrahydrofolate <=> Dihydrolipoylprotein + 5,10-Methylenetetrahydrofolate + Ammonia (R04125, EC 2.1.2.10). Catalysed by glycine cleavage system T protein (aminomethyltransferase): 106094984.
  5,10-Methylenetetrahydrofolate <=> Dihydrofolate. dUMP + 5,10-Methylenetetrahydrofolate <=> Dihydrofolate + dTMP (R02101, EC 2.1.1.45). Catalysed by thymidylate synthase: 106085686.
  Dihydrofolate <=> Tetrahydrofolate. Tetrahydrofolate + NAD+ <=> Dihydrofolate + NADH + H+ (R00936, EC 1.5.1.3). Catalysed by dihydrofolate reductase: Dhfr (106087685).
  Dihydrofolate <=> Tetrahydrofolate. Tetrahydrofolate + NADP+ <=> Dihydrofolate + NADPH + H+ (R00939, EC 1.5.1.3). Catalysed by dihydrofolate reductase: Dhfr.
  5,10-Methenyltetrahydrofolate => Folinic acid. Folinic acid <=> 5,10-Methenyltetrahydrofolate + H2O (R02300, EC 2.1.2.10). Catalysed by glycine cleavage system T protein (aminomethyltransferase): 106094984.
  Folinic acid => 5,10-Methenyltetrahydrofolate. ATP + Folinic acid + H+ <=> ADP + Orthophosphate + 5,10-Methenyltetrahydrofolate (R02301, EC 6.3.3.2). Catalysed by 5-formyltetrahydrofolate cyclo-ligase: Mthfs (106087673).
  5,10-Methenyltetrahydrofolate => Tetrahydrofolate. 5'-Phosphoribosylglycinamide + 5,10-Methenyltetrahydrofolate + H2O <=> 5'-Phosphoribosyl-N-formylglycinamide + Tetrahydrofolate (R04326, EC 2.1.2.2). Catalysed by phosphoribosylamine--glycine ligase / phosphoribosylglycinamide formyltransferase / phosphoribosylformylglycinamidine cyclo-ligase: Gart (106085952).
  10-Formyltetrahydrofolate => Tetrahydrofolate. 10-Formyltetrahydrofolate + NADP+ + H2O <=> Tetrahydrofolate + CO2 + NADPH + H+ (R00941, EC 1.5.1.6). Catalysed by formyltetrahydrofolate dehydrogenase: 106084409.
  10-Formyltetrahydrofolate <=> Tetrahydrofolate. 10-Formyltetrahydrofolate + 5'-Phosphoribosylglycinamide <=> Tetrahydrofolate + 5'-Phosphoribosyl-N-formylglycinamide (R04325, EC 2.1.2.2). Catalysed by phosphoribosylamine--glycine ligase / phosphoribosylglycinamide formyltransferase / phosphoribosylformylglycinamidine cyclo-ligase: Gart.
  10-Formyltetrahydrofolate <=> Tetrahydrofolate. 10-Formyltetrahydrofolate + 1-(5'-Phosphoribosyl)-5-amino-4-imidazolecarboxamide <=> Tetrahydrofolate + 1-(5'-Phosphoribosyl)-5-formamido-4-imidazolecarboxamide (R04560, EC 2.1.2.3). Catalysed by phosphoribosylaminoimidazolecarboxamide formyltransferase / IMP cyclohydrolase: 106089159.
  Glycine + S-Adenosyl-L-methionine => Sarcosine + S-Adenosyl-L-homocysteine. S-Adenosyl-L-methionine + Glycine <=> S-Adenosyl-L-homocysteine + Sarcosine (R00367, EC 2.1.1.20). Catalysed by glycine N-methyltransferase: 106093742.
  Folate => Tetrahydrofolate. Tetrahydrofolate + 2 NAD+ <=> Folate + 2 NADH + 2 H+ (R00937, EC 1.5.1.3). Catalysed by dihydrofolate reductase: Dhfr.
  Folate => Tetrahydrofolate. Tetrahydrofolate + 2 NADP+ <=> Folate + 2 NADPH + 2 H+ (R00940, EC 1.5.1.3). Catalysed by dihydrofolate reductase: Dhfr.
  Folate <=> Dihydrofolate. Dihydrofolate + NAD+ <=> Folate + NADH + H+ (R02235, EC 1.5.1.3). Catalysed by dihydrofolate reductase: Dhfr.
  Folate <=> Dihydrofolate. Dihydrofolate + NADP+ <=> Folate + NADPH + H+ (R02236, EC 1.5.1.3). Catalysed by dihydrofolate reductase: Dhfr.

Other genes on the map:
  106080380: glycine cleavage system P protein (glycine dehydrogenase) [K00281; EC 1.4.4.2]
  106091399: dihydrolipoyl dehydrogenase [K00382; EC 1.8.1.4]

Modules complete in this genome:
  C1-unit interconversion, eukaryotes (M00141)
  Cysteine biosynthesis, homocysteine + serine => cysteine (M00338)
  Glycine cleavage system (M00621)
